One subsystem of KBase model GCF_000385565.1, a genome-scale metabolic model of Archaeoglobus sulfaticallidus PM70-1: 4 reactions and 2 genes.
The model file names no subsystems; reactions are grouped by the subsystem or pathway that their identifiers have in BiGG, VMH, KEGG or MetaCyc, so a group may be only a fragment of its pathway.

- ATP + L-Tyrosine + L-Cysteine + 1-deoxy-D-xylulose5-phosphate => H2O + CO2 + PPi + AMP + L-Alanine + 2 H+ + 4-Methyl-5--2-phosphoethyl-thiazole + 4-Hydroxy-benzylalcohol in the cytosol. thiazole phosphate synthesis, encoded by ASULF_RS05110.
- S-Adenosyl-L-methionine + 2 H+ + Cobalt-precorrin 2 <=> S-Adenosyl-homocysteine + Cobalt-precorrin 3 in the cytosol. Cobalt-precorrin-2 C(20)-methyltransferase (EC 2.1.1.151), encoded by ASULF_RS10965.
- S-Adenosyl-L-methionine + 2-Demethylmenaquinone 8 => S-Adenosyl-homocysteine + H+ + Menaquinone 8 in the cytosol. S-adenosylmethione:2-demethylmenaquinone methyltransferase, no gene assigned.
- 3 Fumarate + ProtoporphyrinogenIX => 3 Succinate + Protoporphyrin in the cytosol. protoporphyrinogen oxidase (anaerobic) (EC 1.3.3.4), no gene assigned.

Genes: ASULF_RS05110, ASULF_RS10965

Subsystem: Cofactor and Prosthetic Group Biosynthesis